# Glycerophospholipid metabolism - Leptotrichia shahii
KEGG pathway lsz00564
Organism: Leptotrichia shahii (Prokaryotes > Bacteria > Fusobacteriota > Leptotrichia)
The steps and any description are KEGG's general ones. This genome's genes are matched to them by orthology.
Class: Metabolism > Lipid metabolism

## Reactions
- Phosphatidate => CDP-diacylglycerol. CTP + Phosphatidate <=> Diphosphate + CDP-diacylglycerol (R01799, EC 2.7.7.41). Catalysed by phosphatidate cytidylyltransferase: JCM16776_1743.
- 1,2-Diacyl-sn-glycerol => Phosphatidate. ATP + 1,2-Diacyl-sn-glycerol <=> ADP + Phosphatidate (R02240, EC 2.7.1.107). Catalysed by diacylglycerol kinase (ATP): JCM16776_1490.
- sn-Glycerol 3-phosphate <=> Glycerone phosphate. sn-Glycerol 3-phosphate + NAD+ <=> Glycerone phosphate + NADH + H+ (R00842, EC 1.1.1.94). Catalysed by glycerol-3-phosphate dehydrogenase (NAD(P)+): JCM16776_0899.
- 1-Acyl-sn-glycerol 3-phosphate => Phosphatidate. Phosphatidate + CoA <=> 1-Acyl-sn-glycerol 3-phosphate + Acyl-CoA (R02241, EC 2.3.1.51). Catalysed by 1-acyl-sn-glycerol-3-phosphate acyltransferase: JCM16776_0529.
- sn-Glycerol 3-phosphate <=> Glycerone phosphate. sn-Glycerol 3-phosphate + NADP+ <=> Glycerone phosphate + NADPH + H+ (R00844, EC 1.1.1.94). Catalysed by glycerol-3-phosphate dehydrogenase (NAD(P)+): JCM16776_0899.
- sn-Glycerol 3-phosphate => 1-Acyl-sn-glycerol 3-phosphate. Acyl phosphate + sn-Glycerol 3-phosphate <=> 1-Acyl-sn-glycerol 3-phosphate + Orthophosphate (R12241, EC 2.3.1.275). Catalysed by acyl phosphate:glycerol-3-phosphate acyltransferase: JCM16776_0898.
- CDP-diacylglycerol => Phosphatidylglycerophosphate. CDP-diacylglycerol + sn-Glycerol 3-phosphate <=> CMP + Phosphatidylglycerophosphate (R01801, EC 2.7.8.5). Catalysed by CDP-diacylglycerol---glycerol-3-phosphate 3-phosphatidyltransferase: JCM16776_0829.
- Phosphatidylglycerol => Cardiolipin. 2 Phosphatidylglycerol <=> Cardiolipin + Glycerol (R07390, EC 2.7.8.-). Catalysed by cardiolipin synthase A/B: JCM16776_0644.
